tRNA modification in the nucleus and cytosol

Organism: Xenopus tropicalis
Source: Reactome R-XTR-6782315; GO: tRNA modification (GO:0006400)

Inferred computationally, by protein orthology, from the curated human pathway; names of forms and residue numbers follow that pathway's proteins.

References, PMID: 24490730, 24898039, 25304425, 25780173, 24581449, 23139145, 25692999, 24315934

Parent pathway: tRNA processing

Steps:

Reaction 1: queuosine 5'-phosphate + H2O => queuine + D-ribose 5-phosphate
H2O + queuosine 5'-phosphate -> R5P + base Q
Takes place in: cytosol
Enzyme or catalyst: QNG1, hydrolase activity (EC 3)
Where:
  R5P = D-ribofuranose 5-phosphate(2-)
  base Q = queuine
References, PMID: 36610787, 25884661

Genes (1): qng1